MapMan bin: Cell cycle organisation > cell cycle control > regulation > key regulator (RBR)
Species: Davidia involucrata
Database: MapMan bin assignment (PLAZA 5.0)
Identifier: 13.1.2.2
Parent bin: Cell cycle organisation > cell cycle control > regulation

Genes assigned to this bin (2):
- Dinv06987
- Dinv14623
